EMBL GEMs Moraxella nonliquefaciens CCUG 348: Aromatic Compounds Degradation, B Ketoadipate pathway
Organism: Moraxella nonliquefaciens CCUG 348
3 reactions.
The model file names no subsystems; reactions are grouped by the subsystem or pathway that their identifiers have in BiGG, VMH, KEGG or MetaCyc, so a group may be only a fragment of its pathway.

reaction | equation | compartment | EC | gene rule | PMID
FERULCOAS: Feruloyl coenzyme A synthetase  AMP forming | ATP + CoA + Ferulate => AMP + Diphosphate + Feruloyl-CoA | cytosol | 6.2.1.34 | - | -
FCOAHA: Enoyl coa hydratasealdolase | H2O + Feruloyl-CoA => Acetyl-CoA + Vanillin | cytosol | 4.1.2.41 | - | -
VNDH: VanillinNAD oxidoreductase | H2O + NAD+ + Vanillin => 2 H+ + NADH + Vanillate | cytosol | 1.2.1.67 | - | -